One subsystem of EMBL GEMs Saccharicrinis fermentans DSM 9555 JCM 21142, a genome-scale metabolic model of Saccharicrinis fermentans DSM 9555 JCM 21142: 4 reactions and 3 genes.
The model file names no subsystems; reactions are grouped by the subsystem or pathway that their identifiers have in BiGG, VMH, KEGG or MetaCyc, so a group may be only a fragment of its pathway.

1. Methylglyoxal synthase, EC 4.2.3.3
   Dihydroxyacetone phosphate -> Methylglyoxal + Phosphate  (cytosol)
   Genes: WP_027470896.1 (can also be spontaneous)

2. Aldose reductase (methylglyoxal), EC 1.1.1.-
   H+ + Methylglyoxal + Nicotinamide adenine dinucleotide phosphate - reduced -> Acetol + Nicotinamide adenine dinucleotide phosphate  (cytosol)
   Genes: WP_027472339.1

3. Lactoylglutathione lyase, EC 4.4.1.5
   Reduced glutathione + Methylglyoxal -> (R)-S-Lactoylglutathione  (cytosol)

4. Hydroxyacylglutathione hydrolase, EC 3.1.2.6
   H2O + (R)-S-Lactoylglutathione -> Reduced glutathione + H+ + D-Lactate  (cytosol)
   Genes: WP_027472295.1

Subsystem: Methylglyoxal Metabolism